Urea degradation in Streptomyces fungicidicus

Class: Nitrogen metabolism. Proteins placed by automatic annotation (unreviewed entries).

Sub-pathway: CO(2) and NH(3) from urea (urease route)
Step 1 of 1: urease (EC 3.5.1.5). Genes: ureB (CNQ36_04810, A0A494UJX0), ureC (CNQ36_04805, A0A494UVR7), ureA (CNQ36_04815, A0A494UWG0)
  urea + 2 H2O + H(+) = hydrogencarbonate + 2 NH4(+) [RHEA:20557]
